# Caprolactam degradation - Mycolicibacterium anyangense
KEGG pathway many00930
Organism: Mycolicibacterium anyangense (Prokaryotes > Bacteria > Actinomycetota > Mycolicibacterium)
Genes are placed on KEGG's reference pathway by orthology. The organism may not use every step.
Class: Metabolism > Xenobiotics biodegradation and metabolism

Reactions:
- Adipyl-CoA => 5-Carboxy-2-pentenoyl-CoA. Adipyl-CoA + FAD <=> 5-Carboxy-2-pentenoyl-CoA + FADH2 (R06943, EC 1.3.99.-). Catalysed by acyl-CoA dehydrogenase: MANY_30830.
- 5-Carboxy-2-pentenoyl-CoA => (3S)-3-Hydroxyadipyl-CoA. 5-Carboxy-2-pentenoyl-CoA + H2O <=> (3S)-3-Hydroxyadipyl-CoA (R06942, EC 4.2.1.17). Catalysed by enoyl-CoA hydratase: echA17 (MANY_03260), echA12_2 (MANY_10790), MANY_21400, echA8 (MANY_27370); 3-hydroxyacyl-CoA dehydrogenase / enoyl-CoA hydratase / 3-hydroxybutyryl-CoA epimerase: fadB_1 (MANY_30520).
- (3S)-3-Hydroxyadipyl-CoA => 3-Oxoadipyl-CoA. (3S)-3-Hydroxyadipyl-CoA + NAD+ <=> 3-Oxoadipyl-CoA + NADH + H+ (R06941, EC 1.1.1.35). Catalysed by 3-hydroxyacyl-CoA dehydrogenase / enoyl-CoA hydratase / 3-hydroxybutyryl-CoA epimerase: fadB_1.
- Cyclohexane => Cyclohexanol. Cyclohexane + Oxygen + NADH + H+ <=> Cyclohexanol + NAD+ + H2O (R06945, EC 1.14.15.3). Catalysed by alkane 1-monooxygenase: MANY_27790, alkB (MANY_52790).
